Terpenoid backbone biosynthesis - Rhodophyticola porphyridii
KEGG pathway rpoh00900
Organism: Rhodophyticola porphyridii (Prokaryotes > Bacteria > Alphaproteobacteria > Rhodophyticola)
Genes are placed on KEGG's reference pathway by orthology. The organism may not use every step.
Only part of this genome's gene assignments is listed here.
Class: Metabolism > Metabolism of terpenoids and polyketides

[C5 isoprenoid biosynthesis, non-mevalonate pathway (module M00096, complete in this genome)]
1) D-Glyceraldehyde 3-phosphate + Pyruvate <=> 1-Deoxy-D-xylulose 5-phosphate. Pyruvate + D-Glyceraldehyde 3-phosphate <=> 1-Deoxy-D-xylulose 5-phosphate + CO2 (R05636, EC 2.2.1.7). Catalysed by 1-deoxy-D-xylulose-5-phosphate synthase: dxs (ABWH90_17195), dxs (ABWH90_17700).
2) 1-Deoxy-D-xylulose 5-phosphate => 2-C-Methyl-D-erythritol 4-phosphate. 2-C-Methyl-D-erythritol 4-phosphate + NADP+ <=> 1-Deoxy-D-xylulose 5-phosphate + NADPH + H+ (R05688, EC 1.1.1.267). Catalysed by 1-deoxy-D-xylulose-5-phosphate reductoisomerase: dxr (ABWH90_05910).
3) 2-C-Methyl-D-erythritol 4-phosphate => 4-(Cytidine 5'-diphospho)-2-C-methyl-D-erythritol. Reaction R05633.
4) 4-(Cytidine 5'-diphospho)-2-C-methyl-D-erythritol => 2-Phospho-4-(cytidine 5'-diphospho)-2-C-methyl-D-erythritol. Reaction R05634.
5) 2-Phospho-4-(cytidine 5'-diphospho)-2-C-methyl-D-erythritol => 2-C-Methyl-D-erythritol 2,4-cyclodiphosphate. Reaction R05637.
6) 2-C-Methyl-D-erythritol 2,4-cyclodiphosphate => 1-Hydroxy-2-methyl-2-butenyl 4-diphosphate. 2-C-Methyl-D-erythritol 2,4-cyclodiphosphate + 2 Reduced ferredoxin <=> 1-Hydroxy-2-methyl-2-butenyl 4-diphosphate + H2O + 2 Oxidized ferredoxin (R08689, EC 1.17.7.1). Catalysed by (E)-4-hydroxy-3-methylbut-2-enyl-diphosphate synthase: ispG (ABWH90_08835). Alternatively: 1-Hydroxy-2-methyl-2-butenyl 4-diphosphate + H2O + Oxidized flavodoxin <=> 2-C-Methyl-D-erythritol 2,4-cyclodiphosphate + Reduced flavodoxin (R10859, EC 1.17.7.3). Catalysed by (E)-4-hydroxy-3-methylbut-2-enyl-diphosphate synthase: ispG.
7) 1-Hydroxy-2-methyl-2-butenyl 4-diphosphate => Isopentenyl diphosphate. Reaction R05884.
8) Isopentenyl diphosphate <=> Dimethylallyl diphosphate (R01123, EC 5.3.3.2). Catalysed by isopentenyl-diphosphate Delta-isomerase: idi (ABWH90_17200).

[C10-C20 isoprenoid biosynthesis, bacteria (module M00364, complete in this genome)]
1) Dimethylallyl diphosphate + Isopentenyl diphosphate => Geranyl diphosphate. Dimethylallyl diphosphate + Isopentenyl diphosphate <=> Diphosphate + Geranyl diphosphate (R01658, EC 2.5.1.1). Catalysed by geranylgeranyl diphosphate synthase, type II: ABWH90_17135.
2) Geranyl diphosphate + Isopentenyl diphosphate => trans,trans-Farnesyl diphosphate. Geranyl diphosphate + Isopentenyl diphosphate <=> Diphosphate + trans,trans-Farnesyl diphosphate (R02003, EC 2.5.1.10). Catalysed by geranylgeranyl diphosphate synthase, type II: ABWH90_17135.
3) trans,trans-Farnesyl diphosphate + Isopentenyl diphosphate => Geranylgeranyl diphosphate. trans,trans-Farnesyl diphosphate + Isopentenyl diphosphate <=> Diphosphate + Geranylgeranyl diphosphate (R02061, EC 2.5.1.29). Catalysed by geranylgeranyl diphosphate synthase, type II: ABWH90_17135.

[Modules complete in this genome]
- C10-C20 isoprenoid biosynthesis, bacteria (M00364)
- C5 isoprenoid biosynthesis, non-mevalonate pathway (M00096)
